One carbon pool by folate in Photobacterium phosphoreum
Subsystem of Photobacterium_phosphoreum_MAG_01__testmultiplegenomes_RAST_fbamodel_SEED_model (TheMEMOLab/SalmonMicrobialGenomeAtlas_SMGA), a genome-scale metabolic model of Photobacterium phosphoreum. It holds 9 reactions and 6 genes.
The model file names no subsystems; reactions are grouped by the subsystem or pathway that their identifiers have in BiGG, VMH, KEGG or MetaCyc, so a group may be only a fragment of its pathway.

1. 5,10-methylenetetrahydrofolate:NADP+ oxidoreductase, EC 1.5.1.5
   NADP + 5-10-Methylenetetrahydrofolate <=> NADPH + 5-10-Methenyltetrahydrofolate  (cytosol_0)
   Genes: Photobacterium_phosphoreum_MAG_01__testmultiplegenomes.RAST.CDS.606

2. 5,10-Methenyltetrahydrofolate 5-hydrolase(decyclizing), EC 3.5.4.9
   H2O + 5-10-Methenyltetrahydrofolate <=> H+ + 10-Formyltetrahydrofolate  (cytosol_0)
   Genes: Photobacterium_phosphoreum_MAG_01__testmultiplegenomes.RAST.CDS.606

3. rxn03005, EC 2.1.2.2
   2 H+ + Tetrahydrofolate + N-Formyl-GAR <=> H2O + 5-10-Methenyltetrahydrofolate + GAR  (cytosol_0)
   Genes: Photobacterium_phosphoreum_MAG_01__testmultiplegenomes.RAST.CDS.640

4. S Aminomethyldihydrolipoylprotein 6S tetrahydrofolate aminomethyltransferase ammonia forming, EC 2.1.2.10
   H2O + 5-10-Methenyltetrahydrofolate <=> H+ + 5-Formyltetrahydrofolate  (cytosol_0)
   Genes: Photobacterium_phosphoreum_MAG_01__testmultiplegenomes.RAST.CDS.741

5. 5-Formyltetrahydrofolate cyclo-ligase (ADP-forming), EC 6.3.3.2
   ATP + 5-Formyltetrahydrofolate => ADP + Phosphate + 5-10-Methenyltetrahydrofolate  (cytosol_0)
   Genes: Photobacterium_phosphoreum_MAG_01__testmultiplegenomes.RAST.CDS.335

6. Formate:tetrahydrofolate ligase (ADP-forming), EC 6.3.4.3
   ATP + Formate + Tetrahydrofolate => ADP + Phosphate + 10-Formyltetrahydrofolate  (cytosol_0)
   Genes: Photobacterium_phosphoreum_MAG_01__testmultiplegenomes.RAST.CDS.1313

7. 5,6,7,8-Tetrahydrofolate:NADP+ oxidoreductase, EC 1.5.1.3
   NADP + Tetrahydrofolate <=> NADPH + H+ + Dihydrofolate  (cytosol_0)
   Genes: Photobacterium_phosphoreum_MAG_01__testmultiplegenomes.RAST.CDS.1111

8. Dihydrofolate:NADP+ oxidoreductase, EC 1.5.1.3
   NADP + Dihydrofolate <=> NADPH + H+ + Folate  (cytosol_0)
   Genes: Photobacterium_phosphoreum_MAG_01__testmultiplegenomes.RAST.CDS.1111

9. 5-methyltetrahydrofolate:NADP+ oxidoreductase, EC 1.5.1.20
   5-10-Methylenetetrahydrofolate + H+ + NADPH => 5-Methyltetrahydrofolate + NADP  (cytosol_0)
   Genes: unknown gene

Genes: Photobacterium_phosphoreum_MAG_01__testmultiplegenomes.RAST.CDS.606, Photobacterium_phosphoreum_MAG_01__testmultiplegenomes.RAST.CDS.335, Photobacterium_phosphoreum_MAG_01__testmultiplegenomes.RAST.CDS.1313, Photobacterium_phosphoreum_MAG_01__testmultiplegenomes.RAST.CDS.640, Photobacterium_phosphoreum_MAG_01__testmultiplegenomes.RAST.CDS.741, Photobacterium_phosphoreum_MAG_01__testmultiplegenomes.RAST.CDS.1111